RNA biosynthesis > RNA polymerase II-dependent transcription > transcription co-activation > TFIId complex > component TAF2
Elaeis guineensis, MapMan bin assignment (PLAZA 5.0)

Identifier: 15.3.4.2.3
Parent bin: RNA biosynthesis > RNA polymerase II-dependent transcription > transcription co-activation > TFIId complex

Genes assigned to this bin (1):
- p5.00_sc00004_p0402
